RNA polymerase - Neorickettsia helminthoeca
KEGG pathway nhm03020
Organism: Neorickettsia helminthoeca (Prokaryotes > Bacteria > Alphaproteobacteria > Neorickettsia)
Genes are placed on KEGG's reference pathway by orthology. The organism may not use every step.
Only part of this genome's gene assignments is listed here.
Class: Genetic Information Processing > Transcription

Genes
  rpoA (NHE_0271): DNA-directed RNA polymerase subunit alpha [K03040; EC 2.7.7.6]
  rpoB (NHE_0641): DNA-directed RNA polymerase subunit beta [K03043; EC 2.7.7.6]
  rpoC (NHE_0640): DNA-directed RNA polymerase subunit beta' [K03046; EC 2.7.7.6]
  rpoZ (NHE_0039): DNA-directed RNA polymerase subunit omega [K03060; EC 2.7.7.6]
